Interaction of NuRD complexes with transcription factors

Organism: Xenopus tropicalis
Source: Reactome R-XTR-9940951

Inferred computationally, by protein orthology, from the curated human pathway; names of forms and residue numbers follow that pathway's proteins.

PMID: 38971208, 35798615

Part of: NuRD complex assembly

Steps, following the curated links (steps without a link are placed after those that make their inputs):

Step 1. ZNF827 and NR2C2,NR2F2 recruit NuRD to telomeric chromatin
Inputs: Chromatin (H4K5ac, H4K8ac) + ZNF827 + NuRD + NR2C2
Outputs: NR2C2,NR2F2:ZNF827:NuRD:H4K5,H4K8 Ac telomeric chromatin
Takes place in: nucleoplasm
Where:
  Chromatin (H4K5ac, H4K8ac) = complex of Nucleosome (H4K5ac, H4K8ac), Ghost homologue of dsDNA
  Nucleosome (H4K5ac, H4K8ac) = complex of 2 Histone H2B, 2 Histone H2A, 2 h4c3 {N6-acetyl-L-lysine at 6, N6-acetyl-L-lysine at 9}, 2 Ghost homologue of Histone H3
  Histone H2B = any of h2bc11, Homologues of HIST3H2BB
  Homologues of HIST3H2BB = any of LOC100498553, LOC116411635, h2bc21, LOC100486870, h2bc11
  Histone H2A = any of h2ac17, Homologues of HIST1H2AB, Homologues of HIST1H2AJ, LOC100486672(2-129)
  Homologues of HIST1H2AB = any of LOC100487067(2-130), LOC100485548, LOC100487632(2-130), LOC116407737(2-130), h2ac13, LOC116411633, h2ax.2
  Homologues of HIST1H2AJ = any of LOC100487067(2-128), LOC100487632(2-128), LOC116407737(2-128)
  NuRD = complex of HDAC1, HDAC2:MTA1, MTA2, MTA3:RBBP4, RBBP7:MBD2, MBD3:GATAD2A, GATAD2B, cdk2ap1, CHD5
  HDAC1, HDAC2:MTA1, MTA2, MTA3:RBBP4, RBBP7:MBD2, MBD3:GATAD2A, GATAD2B = complex of HDAC1, HDAC2:MTA1, MTA2, MTA3:RBBP4,RBBP7, MBD3, SUMO1-GATAD2A, SUMO1-GATAD2B
  HDAC1, HDAC2:MTA1, MTA2, MTA3:RBBP4,RBBP7 = complex of 2 HDAC1,HDAC2, 2 MTA1, MTA2, MTA3, 4 RBBP4,7
  HDAC1,HDAC2 = any of HDAC1, HDAC2
  MTA1, MTA2, MTA3 = any of MTA1, MTA2
  RBBP4,7 = any of RBBP4, RBBP7
  SUMO1-GATAD2A, SUMO1-GATAD2B = any of gatad2b {sumoylated lysine at 33}, gatad2a {sumoylated lysine at 30, sumoylated lysine at 487}
  NR2C2,NR2F2:ZNF827:NuRD:H4K5,H4K8 Ac telomeric chromatin = complex of Chromatin (H4K5ac, H4K8ac), ZNF827, NuRD, NR2C2
PMID: 25150861, 26581522, 35790854, 30045876
Follows, from another pathway: CHD and CDK2AP subunits are recruited to NuRD (in NuRD complex assembly)
Followed by: step 2

Step 2. NuRD deacetylates telomeric nucleosomes
Inputs: 2 H2O + NR2C2,NR2F2:ZNF827:NuRD:H4K5,H4K8 Ac telomeric chromatin
Outputs: NR2C2,NR2F2:ZNF827:NuRD:telomeric chromatin + 2 acetate
Takes place in: nucleoplasm
Enzyme or catalyst: NR2C2,NR2F2:ZNF827:NuRD:H4K5,H4K8 Ac telomeric chromatin, histone deacetylase activity (active unit: HDAC1,HDAC2) (EC 3.5.1.98)
Where:
  NR2C2,NR2F2:ZNF827:NuRD:telomeric chromatin = complex of ZNF827, NuRD, NR2C2, Chromatin
  Chromatin = complex of Nucleosome, DNA
  Nucleosome = complex of 2 h4c3, 2 Histone H2B, 2 Histone H2A, 2 Ghost homologue of Histone H3
PMID: 25150861, 26581522, 35790854, 30045876

Step 3. NuRD binds Ikaros family member proteins
Inputs: NuRD + IKZF2
Outputs: IKZF1,IKZF2,IKZF3:NuRD
Takes place in: nucleoplasm
Where:
  IKZF1,IKZF2,IKZF3:NuRD = complex of NuRD, IKZF2
PMID: 7969165, 9512513, 29278858, 10970879, 12620233, 26655717, 8895580, 17681952, 10357820, 22080921, 17646674, 10978333, 10204490, 25474253, 28318487, 9143685
Follows, from another pathway: CHD and CDK2AP subunits are recruited to NuRD (in NuRD complex assembly)

Step 4. GATAD2A NuRD binds ZMYND8:ZNF532:ZNF592:ZNF687
Inputs: GATAD2A NuRD + ZMYND8:ZNF532:ZNF592:ZNF687
Outputs: ZMYND8:ZNF532:ZNF592:ZNF687:GATAD2A NuRD
Takes place in: nucleoplasm
Where:
  GATAD2A NuRD = complex of HDAC1,HDAC2:MTA1,MTA2,MTA3:RBBP4, RBBP7:MBD2,MBD3:GATAD2A, cdk2ap1, CHD5
  HDAC1,HDAC2:MTA1,MTA2,MTA3:RBBP4, RBBP7:MBD2,MBD3:GATAD2A = complex of HDAC1, HDAC2:MTA1, MTA2, MTA3:RBBP4,RBBP7, MBD3, gatad2a {sumoylated lysine at 30, sumoylated lysine at 487}
  ZMYND8:ZNF532:ZNF592:ZNF687 = complex of ZNF532, ZNF592, Ghost homologue of ZMYND8, ZNF687
  ZMYND8:ZNF532:ZNF592:ZNF687:GATAD2A NuRD = complex of GATAD2A NuRD, ZMYND8:ZNF532:ZNF592:ZNF687
PMID: 25593309, 30134174, 27732854, 23201125, 23066101, 21620140

Step 5. NuRD binds TCF19 at FBP1 gene
Inputs: NuRD + TCF19 + FBP1 gene:H3K4me3 nucleosome
Outputs: TCF19:NuRD:FBP1 gene:H3K4 nucleosome
Takes place in: nucleoplasm
Where:
  FBP1 gene:H3K4me3 nucleosome = complex of Ghost homologue of FBP1 gene, Nucleosome with H3K4me3
  Nucleosome with H3K4me3 = complex of 2 h4c3, 2 Ghost homologue of Histone H3 (H3K4me3), 2 Histone H2B, 2 Histone H2A
  TCF19:NuRD:FBP1 gene:H3K4 nucleosome = complex of NuRD, TCF19, FBP1 gene:H3K4me3 nucleosome
PMID: 29042441, 31746185
Follows, from another pathway: CHD and CDK2AP subunits are recruited to NuRD (in NuRD complex assembly)

Step 6. NuRD binds TCF19 at G6PC gene
Inputs: NuRD + TCF19 + G6PC gene:H3K4me3 nucleosome
Outputs: TCF19:NuRD:G6PC gene:H3K4 nucleosome
Takes place in: nucleoplasm
Where:
  G6PC gene:H3K4me3 nucleosome = complex of Ghost homologue of G6PC gene, Nucleosome with H3K4me3
  TCF19:NuRD:G6PC gene:H3K4 nucleosome = complex of NuRD, TCF19, G6PC gene:H3K4me3 nucleosome
PMID: 29042441, 31746185
Follows, from another pathway: CHD and CDK2AP subunits are recruited to NuRD (in NuRD complex assembly)

Step 7. PHF6 binds NuRD
Inputs: NuRD + PHF6
Outputs: PHF6:NuRD
Takes place in: nucleoplasm
Where:
  PHF6:NuRD = complex of NuRD, PHF6
PMID: 37061424, 38813086, 24554700, 21514168, 25601084, 36008597, 27633282, 22720776
Follows, from another pathway: CHD and CDK2AP subunits are recruited to NuRD (in NuRD complex assembly)

Step 8. NuRD binds TCF19 at PCK1 gene
Inputs: NuRD + TCF19 + PCK1 gene:H3K4me3 nucleosome
Outputs: TCF19:NuRD:PCK1 gene:H3K4 nucleosome
Takes place in: nucleoplasm
Where:
  PCK1 gene:H3K4me3 nucleosome = complex of Nucleosome with H3K4me3, Ghost homologue of PCK1 gene
  TCF19:NuRD:PCK1 gene:H3K4 nucleosome = complex of NuRD, TCF19, PCK1 gene:H3K4me3 nucleosome
PMID: 29042441, 31746185
Follows, from another pathway: CHD and CDK2AP subunits are recruited to NuRD (in NuRD complex assembly)

Members (34): LOC100485548, LOC100486672, LOC100486870, LOC100487067, LOC100487632, LOC100498553, LOC116407737, LOC116411633, LOC116411635, cdk2ap1, chd5, gatad2a, gatad2b, h2ac13, h2ac17, h2ax.2, h2bc11, h2bc21, h4c3, hdac1, hdac2, ikzf2, mbd3, mta1, mta2, nr2c2, phf6, rbbp4, rbbp7, tcf19, znf532, znf592, znf687, znf827